DNA damage response > base excision repair (BER) > oxoguanine DNA glycosylase (OGG1)
Chenopodium quinoa, MapMan bin assignment (MapMan store resource 546)

Identifier: 14.5.2
Parent bin: DNA damage response > base excision repair (BER)

Genes assigned to this bin (2):
- aur62002267-ra
- aur62015427-ra
